One subsystem of EMBL GEMs Bacillus cohnii NBRC 15565, a genome-scale metabolic model of Bacillus cohnii NBRC 15565: 116 reactions and 45 genes.
The model file names no subsystems; reactions are grouped by the subsystem or pathway that their identifiers have in BiGG, VMH, KEGG or MetaCyc, so a group may be only a fragment of its pathway.

1. 3-oxoacyl-[acyl-carrier-protein] reductase (n-C4:0), EC 1.1.1.100
   Acetoacetyl-ACP + H+ + Nicotinamide adenine dinucleotide phosphate - reduced <-> (3R)-3-Hydroxyacyl-[acyl-carrier protein] + Nicotinamide adenine dinucleotide phosphate  (cytosol)
   Genes: WP_066410682.1 or WP_066416474.1 or WP_066419628.1 or WP_066420225.1 or WP_066421370.1

2. 3-hydroxyacyl-[acyl-carrier-protein] dehydratase (n-C4:0), EC 4.2.1.58
   (3R)-3-Hydroxyacyl-[acyl-carrier protein] -> But-2-enoyl-[acyl-carrier protein] + H2O  (cytosol)

3. Enoyl-[acyl-carrier-protein] reductase (NADH) (n-C4:0), EC 2.3.1.-
   But-2-enoyl-[acyl-carrier protein] + H+ + Nicotinamide adenine dinucleotide - reduced -> Butyryl-ACP (n-C4:0ACP) + Nicotinamide adenine dinucleotide  (cytosol)
   Genes: WP_066420056.1

4. 3-oxoacyl-[acyl-carrier-protein] synthase (n-C6:0), EC 2.3.1.86
   Butyryl-ACP (n-C4:0ACP) + H+ + Malonyl-[acyl-carrier protein] -> 3-Oxohexanoyl-[acyl-carrier protein] + Acyl carrier protein + CO2  (cytosol)
   Genes: WP_084380071.1 or WP_084380679.1

5. 3-oxoacyl-[acyl-carrier-protein] reductase (n-C6:0), EC 2.3.1.86
   3-Oxohexanoyl-[acyl-carrier protein] + H+ + Nicotinamide adenine dinucleotide phosphate - reduced <-> (R)-3-Hydroxyhexanoyl-[acyl-carrier protein] + Nicotinamide adenine dinucleotide phosphate  (cytosol)
   Genes: WP_066410682.1 or WP_066416474.1 or WP_066419628.1 or WP_066420225.1 or WP_066421370.1

6. 3-hydroxyacyl-[acyl-carrier-protein] dehydratase (n-C6:0), EC 4.2.1.59
   (R)-3-Hydroxyhexanoyl-[acyl-carrier protein] -> H2O + Trans-Hex-2-enoyl-[acyl-carrier protein]  (cytosol)

7. Enoyl-[acyl-carrier-protein] reductase (NADH) (n-C6:0), EC 2.3.1.-
   H+ + Nicotinamide adenine dinucleotide - reduced + Trans-Hex-2-enoyl-[acyl-carrier protein] -> Hexanoyl-ACP (n-C6:0ACP) + Nicotinamide adenine dinucleotide  (cytosol)
   Genes: WP_066420056.1

8. 3-oxoacyl-[acyl-carrier-protein] synthase (n-C8:0), EC 2.3.1.86
   H+ + Hexanoyl-ACP (n-C6:0ACP) + Malonyl-[acyl-carrier protein] -> 3-Oxooctanoyl-[acyl-carrier protein] + Acyl carrier protein + CO2  (cytosol)
   Genes: WP_084380071.1 or WP_084380679.1

9. 3-oxoacyl-[acyl-carrier-protein] reductase (n-C8:0), EC 2.3.1.86
   3-Oxooctanoyl-[acyl-carrier protein] + H+ + Nicotinamide adenine dinucleotide phosphate - reduced <-> (R)-3-Hydroxyoctanoyl-[acyl-carrier protein] + Nicotinamide adenine dinucleotide phosphate  (cytosol)
   Genes: WP_066410682.1 or WP_066416474.1 or WP_066419628.1 or WP_066420225.1 or WP_066421370.1

10. 3-hydroxyacyl-[acyl-carrier-protein] dehydratase (n-C8:0), EC 4.2.1.59
   (R)-3-Hydroxyoctanoyl-[acyl-carrier protein] -> H2O + Trans-Oct-2-enoyl-[acyl-carrier protein]  (cytosol)

11. Enoyl-[acyl-carrier-protein] reductase (NADH) (n-C8:0), EC 2.3.1.-
   H+ + Nicotinamide adenine dinucleotide - reduced + Trans-Oct-2-enoyl-[acyl-carrier protein] -> Nicotinamide adenine dinucleotide + Octanoyl-ACP (n-C8:0ACP)  (cytosol)
   Genes: WP_066420056.1

12. 3-oxoacyl-[acyl-carrier-protein] synthase (n-C10:0), EC 2.3.1.86
   H+ + Malonyl-[acyl-carrier protein] + Octanoyl-ACP (n-C8:0ACP) -> 3-Oxodecanoyl-[acyl-carrier protein] + Acyl carrier protein + CO2  (cytosol)
   Genes: WP_084380071.1 or WP_084380679.1

13. 3-oxoacyl-[acyl-carrier-protein] reductase (n-C10:0), EC 2.3.1.86
   3-Oxodecanoyl-[acyl-carrier protein] + H+ + Nicotinamide adenine dinucleotide phosphate - reduced <-> (R)-3-Hydroxydecanoyl-[acyl-carrier protein] + Nicotinamide adenine dinucleotide phosphate  (cytosol)
   Genes: WP_066410682.1 or WP_066416474.1 or WP_066419628.1 or WP_066420225.1 or WP_066421370.1

14. 3-hydroxyacyl-[acyl-carrier-protein] dehydratase (n-C10:0), EC 4.2.1.59
   (R)-3-Hydroxydecanoyl-[acyl-carrier protein] -> H2O + Trans-Dec-2-enoyl-[acyl-carrier protein]  (cytosol)

15. Enoyl-[acyl-carrier-protein] reductase (NADH) (n-C10:0), EC 2.3.1.-
   H+ + Nicotinamide adenine dinucleotide - reduced + Trans-Dec-2-enoyl-[acyl-carrier protein] -> Decanoyl-ACP (n-C10:0ACP) + Nicotinamide adenine dinucleotide  (cytosol)
   Genes: WP_066420056.1

16. 3-oxoacyl-[acyl-carrier-protein] synthase (n-C12:0), EC 2.3.1.86
   Decanoyl-ACP (n-C10:0ACP) + H+ + Malonyl-[acyl-carrier protein] -> 3-Oxododecanoyl-[acyl-carrier protein] + Acyl carrier protein + CO2  (cytosol)
   Genes: WP_084380071.1 or WP_084380679.1

17. 3-oxoacyl-[acyl-carrier-protein] reductase (n-C12:0), EC 2.3.1.86
   3-Oxododecanoyl-[acyl-carrier protein] + H+ + Nicotinamide adenine dinucleotide phosphate - reduced <-> (R)-3-Hydroxydodecanoyl-[acyl-carrier protein] + Nicotinamide adenine dinucleotide phosphate  (cytosol)
   Genes: WP_066410682.1 or WP_066416474.1 or WP_066419628.1 or WP_066420225.1 or WP_066421370.1

18. 3-hydroxyacyl-[acyl-carrier-protein] dehydratase (n-C12:0), EC 4.2.1.59
   (R)-3-Hydroxydodecanoyl-[acyl-carrier protein] -> H2O + Trans-Dodec-2-enoyl-[acyl-carrier protein]  (cytosol)

19. Enoyl-[acyl-carrier-protein] reductase (NADH) (n-C12:0), EC 2.3.1.-
   H+ + Nicotinamide adenine dinucleotide - reduced + Trans-Dodec-2-enoyl-[acyl-carrier protein] -> Dodecanoyl-ACP (n-C12:0ACP) + Nicotinamide adenine dinucleotide  (cytosol)
   Genes: WP_066420056.1

20. 3-oxoacyl-[acyl-carrier-protein] synthase (n-C14:0), EC 2.3.1.86
   Dodecanoyl-ACP (n-C12:0ACP) + H+ + Malonyl-[acyl-carrier protein] -> 3-Oxotetradecanoyl-[acyl-carrier protein] + Acyl carrier protein + CO2  (cytosol)
   Genes: WP_084380071.1 or WP_084380679.1

21. 3-oxoacyl-[acyl-carrier-protein] reductase (n-C14:0), EC 2.3.1.86
   3-Oxotetradecanoyl-[acyl-carrier protein] + H+ + Nicotinamide adenine dinucleotide phosphate - reduced <-> (R)-3-Hydroxytetradecanoyl-[acyl-carrier protein] + Nicotinamide adenine dinucleotide phosphate  (cytosol)
   Genes: WP_066410682.1 or WP_066416474.1 or WP_066419628.1 or WP_066420225.1 or WP_066421370.1

22. 3-hydroxyacyl-[acyl-carrier-protein] dehydratase (n-C14:0), EC 4.2.1.59
   (R)-3-Hydroxytetradecanoyl-[acyl-carrier protein] -> H2O + Trans-Tetradec-2-enoyl-[acyl-carrier protein]  (cytosol)

23. Enoyl-[acyl-carrier-protein] reductase (NADH) (n-C14:0), EC 2.3.1.-
   H+ + Nicotinamide adenine dinucleotide - reduced + Trans-Tetradec-2-enoyl-[acyl-carrier protein] -> Myristoyl-ACP (n-C14:0ACP) + Nicotinamide adenine dinucleotide  (cytosol)
   Genes: WP_066420056.1

24. 3-oxoacyl-[acyl-carrier-protein] synthase (n-C16:0), EC 2.3.1.86
   H+ + Malonyl-[acyl-carrier protein] + Myristoyl-ACP (n-C14:0ACP) -> 3-Oxohexadecanoyl-[acyl-carrier protein] + Acyl carrier protein + CO2  (cytosol)
   Genes: WP_084380071.1 or WP_084380679.1

25. 3-oxoacyl-[acyl-carrier-protein] reductase (n-C16:0), EC 2.3.1.86
   3-Oxohexadecanoyl-[acyl-carrier protein] + H+ + Nicotinamide adenine dinucleotide phosphate - reduced <-> R-3-hydroxypalmitoyl-[acyl-carrier protein] + Nicotinamide adenine dinucleotide phosphate  (cytosol)
   Genes: WP_066410682.1 or WP_066416474.1 or WP_066419628.1 or WP_066420225.1 or WP_066421370.1

26. 3-hydroxyacyl-[acyl-carrier-protein] dehydratase (n-C16:0), EC 4.2.1.59
   R-3-hydroxypalmitoyl-[acyl-carrier protein] -> H2O + Trans-Hexadec-2-enoyl-[acyl-carrier protein]  (cytosol)

27. Enoyl-[acyl-carrier-protein] reductase (NADH) (n-C16:0), EC 1.3.1.9
   H+ + Nicotinamide adenine dinucleotide - reduced + Trans-Hexadec-2-enoyl-[acyl-carrier protein] -> Nicotinamide adenine dinucleotide + Palmitoyl-ACP (n-C16:0ACP)  (cytosol)
   Genes: WP_066420056.1

28. 3-oxoacyl-[acyl-carrier-protein] synthase (n-C18:0), EC 2.3.1.41
   H+ + Malonyl-[acyl-carrier protein] + Palmitoyl-ACP (n-C16:0ACP) -> 3-Oxooctadecanoyl-[acyl-carrier protein] + Acyl carrier protein + CO2  (cytosol)
   Genes: WP_084380071.1 or WP_084380679.1

29. 3-oxoacyl-[acyl-carrier-protein] reductase (n-C18:0), EC 1.1.1.100
   3-Oxooctadecanoyl-[acyl-carrier protein] + H+ + Nicotinamide adenine dinucleotide phosphate - reduced <-> (R)-3-Hydroxyoctadecanoyl-[acyl-carrier protein] + Nicotinamide adenine dinucleotide phosphate  (cytosol)
   Genes: WP_066410682.1 or WP_066416474.1 or WP_066419628.1 or WP_066420225.1 or WP_066421370.1

30. 3-hydroxyacyl-[acyl-carrier-protein] dehydratase (n-C18:0), EC 4.2.1.61
   (R)-3-Hydroxyoctadecanoyl-[acyl-carrier protein] -> H2O + Trans-octadec-2-enoyl-[acyl-carrier protein]  (cytosol)

31. Enoyl-[acyl-carrier-protein] reductase (NADH) (n-C18:0), EC 1.3.1.9
   H+ + Nicotinamide adenine dinucleotide - reduced + Trans-octadec-2-enoyl-[acyl-carrier protein] -> Nicotinamide adenine dinucleotide + Octadecanoyl-ACP (n-C18:0ACP)  (cytosol)
   Genes: WP_066420056.1

32. Acyl-[acyl-carrier-protein] synthetase (n-C14:0), EC 6.2.1.20
   Acyl carrier protein + ATP + Tetradecanoate (n-C14:0) -> AMP + Myristoyl-ACP (n-C14:0ACP) + Diphosphate  (cytosol)
   Genes: WP_066415130.1

33. Acyl-[acyl-carrier-protein] synthetase  (n-C16:0), EC 6.2.1.20
   Acyl carrier protein + ATP + Hexadecanoate (n-C16:0) -> AMP + Palmitoyl-ACP (n-C16:0ACP) + Diphosphate  (cytosol)
   Genes: WP_066415130.1

34. Acyl-[acyl-carrier-protein] synthetase  (n-C16:1)
   Acyl carrier protein + ATP + Hexadecenoate (n-C16:1) -> AMP + Cis-hexadec-9-enoyl-[acyl-carrier protein] (n-C16:1) + Diphosphate  (cytosol)
   Genes: WP_066415130.1

35. 3-oxoacyl-[acyl-carrier-protein] synthase (n-C18:1), EC 2.3.1.179
   H+ + Cis-hexadec-9-enoyl-[acyl-carrier protein] (n-C16:1) + Malonyl-[acyl-carrier protein] -> 3-oxo-cis-vacc-11-enoyl-[acyl-carrier protein] + Acyl carrier protein + CO2  (cytosol)
   Genes: WP_084380071.1 or WP_084380679.1

36. 3-oxoacyl-[acyl-carrier-protein] reductase (n-C18:1), EC 1.1.1.100
   3-oxo-cis-vacc-11-enoyl-[acyl-carrier protein] + H+ + Nicotinamide adenine dinucleotide phosphate - reduced -> (R)-3-hydroxy-cis-vacc-11-enoyl-[acyl-carrier protein] + Nicotinamide adenine dinucleotide phosphate  (cytosol)
   Genes: WP_066410682.1 or WP_066416474.1 or WP_066419628.1 or WP_066420225.1 or WP_066421370.1

37. 3-hydroxyacyl-[acyl-carrier-protein] dehydratase (n-C18:1), EC 4.2.1.61
   (R)-3-hydroxy-cis-vacc-11-enoyl-[acyl-carrier protein] -> H2O + Trans-3-cis-11-vacceoyl-[acyl-carrier protein]  (cytosol)

38. Enoyl-[acyl-carrier-protein] reductase (NADH) (n-C18:1), EC 1.3.1.9
   H+ + Nicotinamide adenine dinucleotide - reduced + Trans-3-cis-11-vacceoyl-[acyl-carrier protein] -> Nicotinamide adenine dinucleotide + Cis-octadec-11-enoyl-[acyl-carrier protein] (n-C18:1)  (cytosol)
   Genes: WP_066420056.1

39. Acyl-[acyl-carrier-protein] synthetase  (n-C18:1)
   Acyl carrier protein + ATP + Octadecenoate (n-C18:1) -> AMP + Cis-octadec-11-enoyl-[acyl-carrier protein] (n-C18:1) + Diphosphate  (cytosol)
   Genes: WP_066415130.1

40. Acyl-[acyl-carrier-protein] synthetase  (n-C18:0), EC 6.2.1.20
   Acyl carrier protein + ATP + Octadecanoate (n-C18:0) -> AMP + Octadecanoyl-ACP (n-C18:0ACP) + Diphosphate  (cytosol)
   Genes: WP_066415130.1

41. Acyl-[acyl-carrier-protein] synthetase  (n-C12:0), EC 6.2.1.
   Acyl carrier protein + ATP + Dodecanoate (n-C12:0) -> AMP + Dodecanoyl-ACP (n-C12:0ACP) + Diphosphate  (cytosol)
   Genes: WP_066415130.1

42. Acyl-[acyl-carrier-protein] synthetase  (n-C10:0), EC 6.2.1.20
   Acyl carrier protein + ATP + Decanoate (n-C10:0) -> AMP + Decanoyl-ACP (n-C10:0ACP) + Diphosphate  (cytosol)
   Genes: WP_066415130.1

43. Acyl-[acyl-carrier-protein] synthetase  (n-C8:0), EC 6.2.1.
   Acyl carrier protein + ATP + Octanoate (n-C8:0) -> AMP + Octanoyl-ACP (n-C8:0ACP) + Diphosphate  (cytosol)
   Genes: WP_066415130.1

44. Fatty-acyl-ACP hydrolase, EC 3.1.2.21
   H2O + Octanoyl-ACP (n-C8:0ACP) -> Acyl carrier protein + H+ + Octanoate (n-C8:0)  (cytosol)

45. Trans-2-decenoyl-ACP isomerase
   Trans-Dec-2-enoyl-[acyl-carrier protein] <-> Cis-dec-3-enoyl-[acyl-carrier protein] (n-C10:1)  (cytosol)

46. 3-oxoacyl-[acyl-carrier-protein] synthase (n-C12:1), EC 2.3.1.41
   Cis-dec-3-enoyl-[acyl-carrier protein] (n-C10:1) + H+ + Malonyl-[acyl-carrier protein] -> 3-oxo-cis-dodec-5-enoyl-[acyl-carrier protein] + Acyl carrier protein + CO2  (cytosol)
   Genes: WP_084380071.1 or WP_084380679.1

47. 3-oxoacyl-[acyl-carrier-protein] reductase (n-C12:1), EC 1.1.1.100
   3-oxo-cis-dodec-5-enoyl-[acyl-carrier protein] + H+ + Nicotinamide adenine dinucleotide phosphate - reduced -> (R)-3-hydroxy-cis-dodec-5-enoyl-[acyl-carrier protein] + Nicotinamide adenine dinucleotide phosphate  (cytosol)
   Genes: WP_066410682.1 or WP_066416474.1 or WP_066419628.1 or WP_066420225.1 or WP_066421370.1

48. 3-hydroxyacyl-[acyl-carrier-protein] dehydratase (n-C12:1), EC 4.2.1.61
   (R)-3-hydroxy-cis-dodec-5-enoyl-[acyl-carrier protein] -> H2O + Trans-3-cis-5-dodecenoyl-[acyl-carrier protein]  (cytosol)

49. Enoyl-[acyl-carrier-protein] reductase (NADH) (n-C12:1), EC 1.3.1.9
   H+ + Nicotinamide adenine dinucleotide - reduced + Trans-3-cis-5-dodecenoyl-[acyl-carrier protein] -> Cis-dodec-5-enoyl-[acyl-carrier protein] (n-C12:1) + Nicotinamide adenine dinucleotide  (cytosol)
   Genes: WP_066420056.1

50. 3-oxoacyl-[acyl-carrier-protein] synthase (n-C14:1), EC 2.3.1.41
   Cis-dodec-5-enoyl-[acyl-carrier protein] (n-C12:1) + H+ + Malonyl-[acyl-carrier protein] -> 3-oxo-cis-myristol-7-eoyl-[acyl-carrier protein] + Acyl carrier protein + CO2  (cytosol)
   Genes: WP_084380071.1 or WP_084380679.1

51. 3-oxoacyl-[acyl-carrier-protein] reductase (n-C14:1), EC 1.1.1.100
   3-oxo-cis-myristol-7-eoyl-[acyl-carrier protein] + H+ + Nicotinamide adenine dinucleotide phosphate - reduced -> (R)-3-hydroxy-cis-myristol-7-eoyl-[acyl-carrier protein] + Nicotinamide adenine dinucleotide phosphate  (cytosol)
   Genes: WP_066410682.1 or WP_066416474.1 or WP_066419628.1 or WP_066420225.1 or WP_066421370.1

52. 3-hydroxyacyl-[acyl-carrier-protein] dehydratase (n-C14:1), EC 4.2.1.61
   (R)-3-hydroxy-cis-myristol-7-eoyl-[acyl-carrier protein] -> H2O + Trans-3-cis-7-myristoleoyl-[acyl-carrier protein]  (cytosol)

53. Enoyl-[acyl-carrier-protein] reductase (NADH) (n-C14:1), EC 1.3.1.9
   H+ + Nicotinamide adenine dinucleotide - reduced + Trans-3-cis-7-myristoleoyl-[acyl-carrier protein] -> Nicotinamide adenine dinucleotide + Cis-tetradec-7-enoyl-[acyl-carrier protein] (n-C14:1)  (cytosol)
   Genes: WP_066420056.1

54. 3-oxoacyl-[acyl-carrier-protein] synthase (n-C16:1), EC 2.3.1.41
   H+ + Malonyl-[acyl-carrier protein] + Cis-tetradec-7-enoyl-[acyl-carrier protein] (n-C14:1) -> 3-oxo-cis-palm-9-eoyl-[acyl-carrier protein] + Acyl carrier protein + CO2  (cytosol)
   Genes: WP_084380071.1 or WP_084380679.1

55. 3-oxoacyl-[acyl-carrier-protein] reductase (n-C16:1), EC 1.1.1.100
   3-oxo-cis-palm-9-eoyl-[acyl-carrier protein] + H+ + Nicotinamide adenine dinucleotide phosphate - reduced -> (R)-3-hydroxy-cis-palm-9-eoyl-[acyl-carrier protein] + Nicotinamide adenine dinucleotide phosphate  (cytosol)
   Genes: WP_066410682.1 or WP_066416474.1 or WP_066419628.1 or WP_066420225.1 or WP_066421370.1

56. 3-hydroxyacyl-[acyl-carrier-protein] dehydratase (n-C16:1), EC 4.2.1.61
   (R)-3-hydroxy-cis-palm-9-eoyl-[acyl-carrier protein] -> H2O + Trans-3-cis-9-palmitoleoyl-[acyl-carrier protein]  (cytosol)

57. Enoyl-[acyl-carrier-protein] reductase (NADH) (n-C16:1), EC 1.3.1.9
   H+ + Nicotinamide adenine dinucleotide - reduced + Trans-3-cis-9-palmitoleoyl-[acyl-carrier protein] -> Cis-hexadec-9-enoyl-[acyl-carrier protein] (n-C16:1) + Nicotinamide adenine dinucleotide  (cytosol)
   Genes: WP_066420056.1

58. D-alanine-D-alanine ligase (reversible), EC 6.3.2.4
   2 D-Alanine + ATP <-> ADP + D-Alanyl-D-alanine + H+ + Phosphate  (cytosol)
   Genes: WP_066417749.1

59. UDP-N-acetylmuramoyl-L-alanyl-D-glutamyl-meso-2,6-diaminopimeloyl-D-alanyl-D-alanine synthetase, EC 6.3.2.10
   D-Alanyl-D-alanine + ATP + UDP-N-acetylmuramoyl-L-alanyl-D-gamma-glutamyl-meso-2,6-diaminopimelate -> ADP + H+ + Phosphate + UDP-N-acetylmuramoyl-L-alanyl-D-glutamyl-meso-2,6-diaminopimeloyl-D-alanyl-D-alanine  (cytosol)
   Genes: WP_066417752.1

60. Phospho-N-acetylmuramoyl-pentapeptide-transferase (meso-2,6-diaminopimelate), EC 2.7.8.13
   Undecaprenyl phosphate + UDP-N-acetylmuramoyl-L-alanyl-D-glutamyl-meso-2,6-diaminopimeloyl-D-alanyl-D-alanine -> Undecaprenyl-diphospho-N-acetylmuramoyl-L-alanyl-D-glutamyl-meso-2,6-diaminopimeloyl-D-alanyl-D-alanine + UMP  (cytosol)
   Genes: WP_066417631.1

61. UDP-N-acetylglucosamine-N-acetylmuramyl-(pentapeptide)pyrophosphoryl-undecaprenol N-acetylglucosamine transferase, EC 2.4.1.227
   UDP-N-acetyl-D-glucosamine + Undecaprenyl-diphospho-N-acetylmuramoyl-L-alanyl-D-glutamyl-meso-2,6-diaminopimeloyl-D-alanyl-D-alanine -> H+ + Undecaprenyl-diphospho-N-acetylmuramoyl-(N-acetylglucosamine)-L-ala-D-glu-meso-2,6-diaminopimeloyl-D-ala-D-ala + UDP  (cytosol)
   Genes: WP_066419813.1 or WP_084380512.1

62. PBP substrate translocator
   Undecaprenyl-diphospho-N-acetylmuramoyl-(N-acetylglucosamine)-L-ala-D-glu-meso-2,6-diaminopimeloyl-D-ala-D-ala [cytosol] <-> Undecaprenyl-diphospho-N-acetylmuramoyl-(N-acetylglucosamine)-L-ala-D-glu-meso-2,6-diaminopimeloyl-D-ala-D-ala [extracellular space]
   Genes: WP_066417619.1

63. Murein polymerizing transglycosylase 2 (three linked units)
   Two linked disacharide pentapeptide murein units (uncrosslinked, middle of chain) + Undecaprenyl-diphospho-N-acetylmuramoyl-(N-acetylglucosamine)-L-ala-D-glu-meso-2,6-diaminopimeloyl-D-ala-D-ala -> H+ + Three linked disacharide pentapeptide murein units (uncrosslinked, middle of chain) + Undecaprenyl diphosphate  (extracellular space)
   Genes: WP_066420911.1

64. Murein crosslinking transpeptidase 1A:(A2pm->D-ala) (periplasm)
   Three linked disacharide pentapeptide murein units (uncrosslinked, middle of chain) -> 2 D-Alanine + Three disacharide linked murein units (pentapeptide crosslinked tetrapeptide (A2pm->D-ala) tetrapeptide corsslinked tetrapeptide (A2pm->D-ala)) (middle of chain)  (extracellular space)
   Genes: WP_066420911.1

65. Murein D,D-carboxypeptidase (murein5px4px4p) (periplasm), EC 3.4.16.4
   H2O + Three disacharide linked murein units (pentapeptide crosslinked tetrapeptide (A2pm->D-ala) tetrapeptide corsslinked tetrapeptide (A2pm->D-ala)) (middle of chain) -> D-Alanine + Three disacharide linked murein units (tetrapeptide crosslinked tetrapeptide (A2pm->D-ala) & tetrapeptide corsslinked tetrapeptide (A2pm->D-ala)) (middle of chain)  (extracellular space)
   Genes: WP_066414561.1

66. Undecaprenyl-diphosphatase (periplasm)
   H2O + Undecaprenyl diphosphate -> H+ + Phosphate + Undecaprenyl phosphate  (extracellular space)
   Genes: WP_066420653.1

67. Murein polymerizing transglycosylase
   2 Undecaprenyl-diphospho-N-acetylmuramoyl-(N-acetylglucosamine)-L-ala-D-glu-meso-2,6-diaminopimeloyl-D-ala-D-ala -> 2 H+ + Two linked disacharide pentapeptide murein units (uncrosslinked, middle of chain) + 2 Undecaprenyl diphosphate  (extracellular space)
   Genes: WP_066420911.1

68. Murein crosslinking transpeptidase 1A:(A2pm->D-ala) (periplasm)
   Two linked disacharide pentapeptide murein units (uncrosslinked, middle of chain) -> D-Alanine + Two disacharide linked murein units, pentapeptide crosslinked tetrapeptide (A2pm->D-ala) (middle of chain)  (extracellular space)
   Genes: WP_066420911.1

69. Murein D,D-carboxypeptidase (murein5px4p) (periplasm), EC 3.4.16.4
   H2O + Two disacharide linked murein units, pentapeptide crosslinked tetrapeptide (A2pm->D-ala) (middle of chain) -> D-Alanine + Two disacharide linked murein units, tetrapeptide corsslinked tetrapeptide (A2pm->D-ala) (middle of chain)  (extracellular space)
   Genes: WP_066414561.1

70. Murein crosslinking transpeptidase 1B:(A2pm->A2pm) (periplasm)
   Two linked disacharide pentapeptide murein units (uncrosslinked, middle of chain) -> D-Alanyl-D-alanine + Two disacharide linked murein units, pentapeptide corsslinked tripeptide (A2pm->A2pm) (middle of chain)  (extracellular space)
   Genes: WP_066420911.1

71. Murein D,D-carboxypeptidase (murein5p5p) (periplasm), EC 3.4.16.4
   H2O + Two linked disacharide pentapeptide murein units (uncrosslinked, middle of chain) -> D-Alanine + Two linked disacharide pentapeptide and tetrapeptide murein units (uncrosslinked, middle of chain)  (extracellular space)
   Genes: WP_066414561.1

72. Murein D,D-carboxypeptidase (murein5p4p) (periplasm), EC 3.4.16.4
   H2O + Two linked disacharide pentapeptide and tetrapeptide murein units (uncrosslinked, middle of chain) -> D-Alanine + Two linked disacharide tetrapeptide murein units (uncrosslinked, middle of chain)  (extracellular space)
   Genes: WP_066414561.1

73. Fatty-acid-CoA ligase (decanoate transport via vectoral Co-A coupling)
   ATP [cytosol] + Coenzyme A [cytosol] + Decanoate (n-C10:0) [periplasm] + H+ [periplasm] -> AMP [cytosol] + Decanoyl-CoA (n-C10:0CoA) [cytosol] + H+ [cytosol] + Diphosphate [cytosol]
   Genes: WP_066417024.1 or WP_066419779.1

74. Fatty-acid-CoA thioesterase (decanoate), EC 3.1.2.2
   Decanoyl-CoA (n-C10:0CoA) + H2O -> Coenzyme A + Decanoate (n-C10:0) + H+  (cytosol)

75. Fatty-acid-CoA ligase (dodecanoate transport via vectoral Co-A coupling)
   ATP [cytosol] + Coenzyme A [cytosol] + Dodecanoate (n-C12:0) [periplasm] + H+ [periplasm] -> AMP [cytosol] + Dodecanoyl-CoA (n-C12:0CoA) [cytosol] + H+ [cytosol] + Diphosphate [cytosol]
   Genes: WP_066417024.1 or WP_066419779.1

76. Fatty-acid-CoA ligase (tetradecanoate transport via vectoral Co-A coupling)
   ATP [cytosol] + Coenzyme A [cytosol] + H+ [periplasm] + Tetradecanoate (n-C14:0) [periplasm] -> AMP [cytosol] + H+ [cytosol] + Diphosphate [cytosol] + Tetradecanoyl-CoA (n-C14:0CoA) [cytosol]
   Genes: WP_066417024.1 or WP_066419779.1

77. Fatty-acid-CoA thioesterase (tetradecanoate), EC 3.1.2.2
   H2O + Tetradecanoyl-CoA (n-C14:0CoA) -> Coenzyme A + H+ + Tetradecanoate (n-C14:0)  (cytosol)
   Genes: WP_066415856.1

78. Fatty-acid-CoA ligase (tetradecenoate transport via vectoral Co-A coupling)
   ATP [cytosol] + Coenzyme A [cytosol] + H+ [periplasm] + Tetradecenoate (n-C14:1) [periplasm] -> AMP [cytosol] + H+ [cytosol] + Diphosphate [cytosol] + Tetradecenoyl-CoA (n-C14:1CoA) [cytosol]
   Genes: WP_066417024.1 or WP_066419779.1

79. Fatty-acid-CoA ligase (hexadecanoate transport via vectoral Co-A coupling)
   ATP [cytosol] + Coenzyme A [cytosol] + H+ [periplasm] + Hexadecanoate (n-C16:0) [periplasm] -> AMP [cytosol] + H+ [cytosol] + Palmitoyl-CoA (n-C16:0CoA) [cytosol] + Diphosphate [cytosol]
   Genes: WP_066417024.1 or WP_066419779.1

80. Fatty-acid-CoA thioesterase (hexadecanoate), EC 3.1.2.22
   H2O + Palmitoyl-CoA (n-C16:0CoA) -> Coenzyme A + H+ + Hexadecanoate (n-C16:0)  (cytosol)
   Genes: WP_066415856.1

81. Fatty-acid-CoA ligase (hexadecenoate transport via vectoral Co-A coupling)
   ATP [cytosol] + Coenzyme A [cytosol] + H+ [periplasm] + Hexadecenoate (n-C16:1) [periplasm] -> AMP [cytosol] + H+ [cytosol] + Hexadecenoyl-CoA (n-C16:1CoA) [cytosol] + Diphosphate [cytosol]
   Genes: WP_066417024.1 or WP_066419779.1

82. Fatty-acid-CoA thioesterase (hexadecenoate)
   H2O + Hexadecenoyl-CoA (n-C16:1CoA) -> Coenzyme A + H+ + Hexadecenoate (n-C16:1)  (cytosol)
   Genes: WP_066415856.1

83. Fatty-acid-CoA ligase (octadecanoate transport via vectoral Co-A coupling)
   ATP [cytosol] + Coenzyme A [cytosol] + H+ [periplasm] + Octadecanoate (n-C18:0) [periplasm] -> AMP [cytosol] + H+ [cytosol] + Diphosphate [cytosol] + Stearoyl-CoA (n-C18:0CoA) [cytosol]
   Genes: WP_066417024.1 or WP_066419779.1

84. Fatty-acid-CoA ligase (octadecenoate transport via vectoral Co-A coupling)
   ATP [cytosol] + Coenzyme A [cytosol] + H+ [periplasm] + Octadecenoate (n-C18:1) [periplasm] -> AMP [cytosol] + H+ [cytosol] + Octadecenoyl-CoA (n-C18:1CoA) [cytosol] + Diphosphate [cytosol]
   Genes: WP_066417024.1 or WP_066419779.1

85. Fatty-acid-CoA ligase (hexanoate transport via vectoral Co-A coupling)
   ATP [cytosol] + Coenzyme A [cytosol] + H+ [periplasm] + Hexanoate (n-C6:0) [periplasm] -> AMP [cytosol] + H+ [cytosol] + Hexanoyl-CoA (n-C6:0CoA) [cytosol] + Diphosphate [cytosol]
   Genes: WP_066417024.1 or WP_066419779.1

86. Fatty-acid-CoA ligase (octanoate transport via vectoral Co-A coupling)
   ATP [cytosol] + Coenzyme A [cytosol] + H+ [periplasm] + Octanoate (n-C8:0) [periplasm] -> AMP [cytosol] + H+ [cytosol] + Octanoyl-CoA (n-C8:0CoA) [cytosol] + Diphosphate [cytosol]
   Genes: WP_066417024.1 or WP_066419779.1

87. Fatty-acid-CoA thioesterase (octanoate)
   H2O + Octanoyl-CoA (n-C8:0CoA) -> Coenzyme A + H+ + Octanoate (n-C8:0)  (cytosol)

88. Glucosamine-1-phosphate N-acetyltransferase, EC 2.3.1.157
   Acetyl-CoA + D-Glucosamine 1-phosphate -> N-Acetyl-D-glucosamine 1-phosphate + Coenzyme A + H+  (cytosol)
   Genes: WP_066419731.1

89. UDP-N-acetylglucosamine diphosphorylase, EC 2.7.7.23
   N-Acetyl-D-glucosamine 1-phosphate + H+ + UTP -> Diphosphate + UDP-N-acetyl-D-glucosamine  (cytosol)
   Genes: WP_066419731.1

90. UDP-N-acetylglucosamine 1-carboxyvinyltransferase, EC 2.5.1.7
   Phosphoenolpyruvate + UDP-N-acetyl-D-glucosamine -> Phosphate + UDP-N-acetyl-3-O-(1-carboxyvinyl)-D-glucosamine  (cytosol)
   Genes: WP_066420513.1 or WP_066421510.1

91. UDP-N-acetylenolpyruvoylglucosamine reductase, EC 1.3.1.98
   H+ + Nicotinamide adenine dinucleotide phosphate - reduced + UDP-N-acetyl-3-O-(1-carboxyvinyl)-D-glucosamine -> Nicotinamide adenine dinucleotide phosphate + UDP-N-acetylmuramate  (cytosol)
   Genes: WP_066417624.1 or WP_066419437.1

92. UDP-N-acetylmuramoyl-L-alanine synthetase, EC 6.3.2.8
   L-Alanine + ATP + UDP-N-acetylmuramate -> ADP + H+ + Phosphate + UDP-N-acetylmuramoyl-L-alanine  (cytosol)
   Genes: WP_066413186.1

93. UDP-N-acetylmuramoyl-L-alanyl-D-glutamate synthetase, EC 6.3.2.9
   ATP + D-Glutamate + UDP-N-acetylmuramoyl-L-alanine -> ADP + H+ + Phosphate + UDP-N-acetylmuramoyl-L-alanyl-D-glutamate  (cytosol)
   Genes: WP_066417628.1

94. UDP-N-acetylmuramoyl-L-alanyl-D-glutamyl-meso-2,6-diaminopimelate synthetase, EC 6.3.2.13
   Meso-2,6-Diaminoheptanedioate + ATP + UDP-N-acetylmuramoyl-L-alanyl-D-glutamate -> ADP + H+ + Phosphate + UDP-N-acetylmuramoyl-L-alanyl-D-gamma-glutamyl-meso-2,6-diaminopimelate  (cytosol)
   Genes: WP_066413453.1 or WP_066417633.1

95. Alpha-D-glucose cytidylyltransferase, EC 2.7.7.33
   CTP + D-Glucose 1-phosphate + H+ <-> Diphosphate + CDP-glucose  (cytosol)
   Genes: WP_066414729.1

96. CDP glucose 4 6 dehydratase, EC 4.2.1.45
   CDP-glucose -> H2O + CDP-4-dehydro-6-deoxy-D-glucose  (cytosol)

97. CDP 4 dehydro 6 deoxyglucose reductase
   H+ + Nicotinamide adenine dinucleotide - reduced + CDP-4-dehydro-6-deoxy-D-glucose -> H2O + Nicotinamide adenine dinucleotide + CDP-4-dehydro-3-6-dideoxy-D-glucose  (cytosol)

98. CDP abequose synthase
   H+ + Nicotinamide adenine dinucleotide - reduced + CDP-4-dehydro-3-6-dideoxy-D-glucose -> Nicotinamide adenine dinucleotide + CDP-abequose  (cytosol)

99. Abequosyl transferase
   CDP-abequose + Undecaprenyl diphosphate galactose-rhamnose-mannose -> CDP + H+ + Undecaprenyl diphosphate galactose-rhamnose-mannose-abequose  (cytosol)

100. O-antigen Acetyl-Transferase
   Acetyl-CoA + Undecaprenyl diphosphate galactose-rhamnose-mannose-abequose -> Coenzyme A + Undecaprenyl diphosphate galactose-rhamnose-mannose-abequose-acetyl  (cytosol)

101. Glucose-1-phosphate thymidylyltransferase, EC 2.7.7.24
   DTTP + D-Glucose 1-phosphate + H+ -> DTDPglucose + Diphosphate  (cytosol)
   Genes: WP_066414729.1

102. DTDPglucose 4,6-dehydratase, EC 4.2.1.46
   DTDPglucose -> DTDP-4-dehydro-6-deoxy-D-glucose + H2O  (cytosol)
   Genes: WP_066411069.1 or WP_066417545.1 or WP_066419947.1

103. DTDP-4-dehydrorhamnose 3,5-epimerase, EC 5.1.3.13
   DTDP-4-dehydro-6-deoxy-D-glucose -> DTDP-4-dehydro-6-deoxy-L-mannose  (cytosol)
   Genes: WP_066414724.1

104. DTDP-4-dehydrorhamnose reductase, EC 1.1.1.133
   DTDP-4-dehydro-6-deoxy-L-mannose + H+ + Nicotinamide adenine dinucleotide phosphate - reduced -> DTDP-L-rhamnose + Nicotinamide adenine dinucleotide phosphate  (cytosol)

105. Rhamnosyl transferase
   DTDP-L-rhamnose + Undecaprenyl diphosphate galactose -> DTDP + H+ + Undecaprenyl diphosphate galactose-rhamnose  (cytosol)

106. Mannosyl transferase
   GDP-D-mannose + Undecaprenyl diphosphate galactose-rhamnose -> GDP + H+ + Undecaprenyl diphosphate galactose-rhamnose-mannose  (cytosol)

107. UTP-glucose-1-phosphate uridylyltransferase (irreversible), EC 2.7.7.9
   D-Glucose 1-phosphate + H+ + UTP -> Diphosphate + UDPglucose  (cytosol)
   Genes: WP_066419423.1 or WP_066420453.1

108. UDPglucose 6-dehydrogenase, EC 1.1.1.22
   H2O + 2 Nicotinamide adenine dinucleotide + UDPglucose -> 3 H+ + 2 Nicotinamide adenine dinucleotide - reduced + UDP-D-glucuronate  (cytosol)
   Genes: WP_066414715.1 or WP_066415502.1

109. Glutamine-fructose-6-phosphate transaminase, EC 2.6.1.16
   D-Fructose 6-phosphate + L-Glutamine -> D-Glucosamine 6-phosphate + L-Glutamate  (cytosol)
   Genes: WP_066419775.1 or WP_084380576.1

110. Phosphoglucosamine mutase, EC 5.4.2.10
   D-Glucosamine 1-phosphate <-> D-Glucosamine 6-phosphate  (cytosol)
   Genes: WP_066419772.1

111. Glutamate racemase, EC 5.1.1.3
   D-Glutamate <-> L-Glutamate  (cytosol)
   Genes: WP_066420247.1

112. Mannose-1-phosphate guanylyltransferase (GDP), EC 2.7.7.22
   GDP + H+ + D-Mannose 1-phosphate -> GDP-D-mannose + Phosphate  (cytosol)

113. Murein D,D-carboxypeptidase (murein5p3p) (periplasm), EC 3.4.16.4
   H2O + Two linked disacharide pentapeptide and tripeptide murein units (uncrosslinked, middle of chain) -> D-Alanine + Two linked disacharide tetrapeptide and tripeptide murein units (uncrosslinked, middle of chain)  (extracellular space)
   Genes: WP_066414561.1

114. Myo-inositol 1-phosphatase, EC 3.1.3.25
   H2O + 1D-myo-Inositol 1-phosphate -> Myo-Inositol + Phosphate  (cytosol)
   Genes: WP_084380665.1

115. Undecaprenyl-diphosphatase
   H2O + Undecaprenyl diphosphate -> H+ + Phosphate + Undecaprenyl phosphate  (cytosol)
   Genes: WP_066412221.1 or WP_066420653.1

116. Undecaprenol-phosphate galactosephosphotransferase
   2 H+ + Undecaprenyl phosphate + UDPgalactose -> UMP + Undecaprenyl diphosphate galactose  (cytosol)

Genes: WP_066410682.1, WP_066416474.1, WP_066419628.1, WP_066420225.1, WP_066421370.1, WP_084380071.1, WP_084380679.1, WP_066415130.1, WP_066417749.1, WP_066420056.1, WP_066415856.1, WP_066417024.1, WP_066419779.1, WP_066419731.1, WP_066414729.1, WP_066419423.1, WP_066420453.1, WP_066419775.1, WP_084380576.1, WP_066420247.1, WP_066420911.1, WP_066414561.1, WP_084380665.1, WP_066417631.1, WP_066419772.1, WP_066414724.1, WP_066411069.1, WP_066417545.1, WP_066419947.1, WP_066413453.1, WP_066417633.1, WP_066417619.1, WP_066420513.1, WP_066421510.1, WP_066419813.1, WP_084380512.1, WP_066417628.1, WP_066413186.1, WP_066417624.1, WP_066419437.1, WP_066412221.1, WP_066420653.1, WP_066414715.1, WP_066415502.1, WP_066417752.1

Subsystem: Cell Envelope Biosynthesis